Coenzyme metabolism > prenylquinone biosynthesis > plastoquinone biosynthesis
Medicago truncatula, MapMan bin assignment (PLAZA 5.0)

Identifier: 7.8.4
Parent bin: Coenzyme metabolism > prenylquinone biosynthesis
Child terms with annotated genes: Coenzyme metabolism > prenylquinone biosynthesis > plastoquinone biosynthesis > homogentisate solanesyltransferase (HST) (1); Coenzyme metabolism > prenylquinone biosynthesis > plastoquinone biosynthesis > MSBQ-methyltransferase (APG1) (2)

Coenzyme metabolism > prenylquinone biosynthesis > plastoquinone biosynthesis > homogentisate solanesyltransferase (HST) (1):
Medtr1g054305

Coenzyme metabolism > prenylquinone biosynthesis > plastoquinone biosynthesis > MSBQ-methyltransferase (APG1) (2):
Medtr1g071110, Medtr1g076570
